Organism: Gynuella sunshinyii YC6258, genome GCF_000940805.1 (Gammaproteobacteria); 8 of 16 orthologous groups of one pathway present.

- RpoA, DNA-directed RNA polymerase, alpha subunit/40 kD subunit (COG0202): YC6258_RS24900 (WP_044619279.1, 333 aa)
- RpoB, DNA-directed RNA polymerase, beta subunit/140 kD subunit (COG0085): YC6258_RS25055 (WP_044619309.1, 1360 aa)
- RpoC, DNA-directed RNA polymerase, beta' subunit/160 kD subunit (COG0086): YC6258_RS25050 (WP_044619308.1, 1399 aa)
- RpoD, DNA-directed RNA polymerase, sigma subunit (sigma70/sigma32) (COG0568): YC6258_RS06570 (WP_044616312.1, 290 aa), YC6258_RS11205 (WP_044617075.1, 337 aa), YC6258_RS21860 (WP_044620293.1, 619 aa), YC6258_RS26855 (WP_052829973.1, 383 aa)
- RpoE, DNA-directed RNA polymerase specialized sigma subunit, sigma24 family (COG1595): YC6258_RS02500 (WP_044615649.1, 294 aa), YC6258_RS09790 (WP_044616828.1, 185 aa), YC6258_RS11055 (WP_044617048.1, 206 aa), YC6258_RS14160 (WP_144407647.1, 156 aa), YC6258_RS16140 (WP_044617882.1, 177 aa), YC6258_RS20405 (WP_052830439.1, 181 aa), YC6258_RS21770 (WP_044618786.1, 179 aa)
- RpoN, DNA-directed RNA polymerase specialized sigma subunit, sigma54 homolog (COG1508): YC6258_RS20100 (WP_044618505.1, 510 aa)
- RpoZ, DNA-directed RNA polymerase, subunit K/omega (COG1758): YC6258_RS00660 (WP_044615341.1, 70 aa)
- FliA, DNA-directed RNA polymerase specialized sigma subunit (COG1191): YC6258_RS02825 (WP_044615702.1, 253 aa), YC6258_RS17650 (WP_044620162.1, 241 aa)
Not found in this genome: RpoE (COG3343), RpoEps (COG5503), RpoF (COG1460), RPB5 (COG2012), RPB7 (COG1095), RPB9 (COG1594), RPB11 (COG1761), RPC10 (COG1996)

Pathway or system: RNA polymerase.
